L-phenylalanine degradation in Aphanomyces invadans

Class: Amino-acid degradation. Proteins placed by automatic annotation (unreviewed entries).

Sub-pathway: acetoacetate and fumarate from L-phenylalanine
Step 2 of 6: tyrosine transaminase (EC 2.6.1.5); aromatic-amino-acid transaminase (EC 2.6.1.57). Genes: DYB32_005352 (A0A024ULE8)
  L-tyrosine + 2-oxoglutarate = 3-(4-hydroxyphenyl)pyruvate + L-glutamate [RHEA:15093]
Step 6 of 6: fumarylacetoacetase (EC 3.7.1.2). Genes: DYB32_005696 (A0A418ATU6)
  4-fumarylacetoacetate + H2O = acetoacetate + fumarate + H(+) [RHEA:10244]

Not placed at a step:
Other members. Genes: DYB32_009627 (A0A024UNF4), DYB32_000192 (A0A3R6WUB1)
